Pathway: Pinene, camphor and geraniol degradation - Desulfuromonas soudanensis
KEGG pathway des00907
Organism: Desulfuromonas soudanensis (Prokaryotes > Bacteria > Thermodesulfobacteriota > Desulfuromonas)
Derived from the reference map by orthology, which does not show that the pathway is active here.
Class: Metabolism > Metabolism of terpenoids and polyketides

## Reactions
7-Methyl-3-oxo-6-octenoyl-CoA => 5-Methylhex-4-enoyl-CoA. 7-Methyl-3-oxo-6-octenoyl-CoA + CoA <=> 5-Methylhex-4-enoyl-CoA + Acetyl-CoA (R08091, EC 2.3.1.16). Catalysed by acetyl-CoA acyltransferase: DSOUD_2007, DSOUD_2215.
(2E)-5-Methylhexa-2,4-dienoyl-CoA => 3-Hydroxy-5-methylhex-4-enoyl-CoA. (2E)-5-Methylhexa-2,4-dienoyl-CoA + H2O <=> 3-Hydroxy-5-methylhex-4-enoyl-CoA (R08093, EC 4.2.1.17). Catalysed by 3-hydroxyacyl-CoA dehydrogenase / enoyl-CoA hydratase / 3-hydroxybutyryl-CoA epimerase: DSOUD_2782.
3-Hydroxy-5-methylhex-4-enoyl-CoA => 5-Methyl-3-oxo-4-hexenoyl-CoA. 3-Hydroxy-5-methylhex-4-enoyl-CoA + NAD+ <=> 5-Methyl-3-oxo-4-hexenoyl-CoA + NADH + H+ (R08094, EC 1.1.1.35). Catalysed by 3-hydroxyacyl-CoA dehydrogenase / enoyl-CoA hydratase / 3-hydroxybutyryl-CoA epimerase: DSOUD_2782.
5-Methyl-3-oxo-4-hexenoyl-CoA => 3-Methylcrotonyl-CoA. 5-Methyl-3-oxo-4-hexenoyl-CoA + CoA <=> 3-Methylcrotonyl-CoA + Acetyl-CoA (R08095, EC 2.3.1.16). Catalysed by acetyl-CoA acyltransferase: DSOUD_2007, DSOUD_2215.
cis-2-Methyl-5-isopropylhexa-2,5-dienoyl-CoA => 3-Hydroxy-2,6-dimethyl-5-methylene-heptanoyl-CoA. cis-2-Methyl-5-isopropylhexa-2,5-dienoyl-CoA + H2O <=> 3-Hydroxy-2,6-dimethyl-5-methylene-heptanoyl-CoA (R06411, EC 4.2.1.17). Catalysed by 3-hydroxyacyl-CoA dehydrogenase / enoyl-CoA hydratase / 3-hydroxybutyryl-CoA epimerase: DSOUD_2782.
trans-2-Methyl-5-isopropylhexa-2,5-dienoyl-CoA => 3-Hydroxy-2,6-dimethyl-5-methylene-heptanoyl-CoA. trans-2-Methyl-5-isopropylhexa-2,5-dienoyl-CoA + H2O <=> 3-Hydroxy-2,6-dimethyl-5-methylene-heptanoyl-CoA (R06412, EC 4.2.1.17). Catalysed by 3-hydroxyacyl-CoA dehydrogenase / enoyl-CoA hydratase / 3-hydroxybutyryl-CoA epimerase: DSOUD_2782.
